Organism: Arabidopsis thaliana
Source: MapMan bin assignment (PLAZA 5.0)

Genes assigned to this bin (1):
- AT4G21300 (Tetratricopeptide repeat (TPR)-like superfamily protein)

MapMan bin: RNA processing > organelle machinery > RNA modification > C-to-U RNA editing > PPR-type RNA editing factor activities > RNA editing factor (DEK36)
Identifier: 16.11.3.3.4.36
Parent bin: RNA processing > organelle machinery > RNA modification > C-to-U RNA editing > PPR-type RNA editing factor activities
